# Solute transport > carrier-mediated transport > MOP superfamily > lipid-linked oligosaccharide transporter (RFT)

Organism: Ananas comosus
Source: MapMan bin assignment (PLAZA 5.0)

Genes assigned to this bin (1):
- Aco017959

Identifier: 24.2.4.2
Parent bin: Solute transport > carrier-mediated transport > MOP superfamily
